Virion - Hepatitis viruses - Vulpes lagopus (Arctic fox)
KEGG pathway vlg03272
Organism: Vulpes lagopus (Arctic fox) (Eukaryotes > Animals > Mammals > Carnivora)
Genes are placed on KEGG's reference pathway by orthology. The organism may not use every step.
Class: Genetic Information Processing > Information processing in viruses

## Genes
  DPP4 (121501578): dipeptidyl peptidase 4 isoform X1 [K01278; EC 3.4.14.5]
  EGFR (121471236): epidermal growth factor receptor [K04361; EC 2.7.10.1]
  CLDN12 (121474512): claudin-12 [K06087]
  CLDN5 (121475846): claudin-5 [K06087]
  CLDN10 (121476961): claudin-10 isoform X1 [K06087]
  CLDN16 (121477253): claudin-16 isoform X1 [K06087]
  CLDN11 (121477279): claudin-11 [K06087]
  CLDN1 (121477552): claudin-1 [K06087]
  CLDN18 (121479110): claudin-18 isoform X1 [K06087]
  CLDN8 (121479256): claudin-8 [K06087]
  CLDN17 (121479261): claudin-17 [K06087]
  CLDN14 (121479262): claudin-14 [K06087]
  CLDN19 (121481252): claudin-19 [K06087]
  121482424: claudin-34-like [K06087]
  CLDN2 (121482991): claudin-2 [K06087]
  CLDN20 (121483084): claudin-20 [K06087]
  121483582: claudin-34-like [K06087]
  CLDN3 (121486228): claudin-3 [K06087]
  CLDN4 (121487774): claudin-4 [K06087]
  CLDN15 (121487938): claudin-15 isoform X1 [K06087]
  CLDN9 (121488147): claudin-9 [K06087]
  CLDN6 (121488281): claudin-6 [K06087]
  CLDN23 (121489571): claudin-23 [K06087]
  CLDN24 (121489999): putative claudin-24 [K06087]
  CLDN22 (121490189): claudin-22 isoform X1 [K06087]
  CLDN25 (121499516): putative claudin-25 [K06087]
  CLDN7 (121499685): claudin-7 [K06087]
  OCLN (121498052): occludin [K06088]
  HSPG2 (121497853): basement membrane-specific heparan sulfate proteoglycan core protein [K06255]
  CD9 (121480375): CD9 antigen [K06460]
  CD63 (121492143): CD63 antigen [K06497]
  CD81 (121471849): CD81 antigen [K06508]
  LAMP1 (121476972): lysosome-associated membrane glycoprotein 1 isoform X1 [K06528]
  LAMP2 (121482838): lysosome-associated membrane glycoprotein 2 isoform X1 [K06528]
  EPCAM (121492187): epithelial cell adhesion molecule isoform X1 [K06737]
  TSG101 (121476033): ESCRT-I complex subunit TSG101 [K12183]
  CHMP4B (121478341): charged multivesicular body protein 4A/B [K12194]
  CHMP4A (121492988): charged multivesicular body protein 4A/B [K12194]
  VPS4B (121481833): vacuolar protein-sorting-associated protein 4 [K12196]
  VPS4A (121500326): vacuolar protein-sorting-associated protein 4 [K12196]
  CHMP1B (121489282): charged multivesicular body protein 1 [K12197]
  CHMP1A (121500307): charged multivesicular body protein 1 [K12197]
  PDCD6IP (121478756): programmed cell death 6-interacting protein [K12200]
  LDLR (121495036): low-density lipoprotein receptor [K12473]
  SCARB1 (121475317): scavenger receptor class B, member 1 [K13885]
  SLC10A1 (121493061): solute carrier family 10 (sodium/bile acid cotransporter), member 1 [K14341]
  CHMP7 (121498061): charged multivesicular body protein 7 [K15053]
  IST1 (121499693): vacuolar protein sorting-associated protein IST1 [K19476]
  TGOLN2 (121490510): trans-Golgi network integral membrane protein [K27870]
